MapMan bin: Protein modification > phosphorylation > protein aspartate phosphatase superfamily > FCP phosphatase families > subcluster H/CPL3-4 phosphatase
Species: Panicum hallii
Database: MapMan bin assignment (PLAZA 5.0)
Identifier: 18.4.26.1.6
Parent bin: Protein modification > phosphorylation > protein aspartate phosphatase superfamily > FCP phosphatase families

Genes assigned to this bin (5):
- Pahal.8G188200
- Pahal.3G294700
- Pahal.1G431400
- Pahal.1G430700
- Pahal.5G326100
